MapMan bin: Photosynthesis > photophosphorylation > chlororespiration > NADH dehydrogenase-like (NDH) complex > assembly and maintenance > assembly factor (CRR3)
Species: Oryza sativa ssp. japonica
Database: MapMan bin assignment (PLAZA 5.0)
Identifier: 1.1.8.1.6.4
Parent bin: Photosynthesis > photophosphorylation > chlororespiration > NADH dehydrogenase-like (NDH) complex > assembly and maintenance

Genes assigned to this bin (1):
- LOC107275295 (probable NAD(P)H dehydrogenase subunit CRR3, chloroplastic)
